Fatty acid degradation - Nonlabens ulvanivorans
KEGG pathway nul00071
Organism: Nonlabens ulvanivorans (Prokaryotes > Bacteria > Bacteroidota > Nonlabens)
The steps and any description are KEGG's general ones. This genome's genes are matched to them by orthology.
Only part of this genome's gene assignments is listed here.
Class: Metabolism > Lipid metabolism

[beta-Oxidation (module M00087, partly present)]
(1) Palmitoyl-CoA => trans-Hexadec-2-enoyl-CoA. Palmitoyl-CoA + FAD <=> trans-Hexadec-2-enoyl-CoA + FADH2 (R01279, EC 1.3.3.6). Catalysed by acyl-CoA oxidase: R1T42_01535.
(2) trans-Hexadec-2-enoyl-CoA <=> (S)-3-Hydroxyhexadecanoyl-CoA. Reaction R04738.
(3) (S)-3-Hydroxyhexadecanoyl-CoA <=> 3-Oxopalmitoyl-CoA. (S)-3-Hydroxyhexadecanoyl-CoA + NAD+ <=> 3-Oxopalmitoyl-CoA + NADH + H+ (R04737, EC 1.1.1.35). Catalysed by 3-hydroxyacyl-CoA dehydrogenase: R1T42_05410.
(4) 3-Oxopalmitoyl-CoA <=> Tetradecanoyl-CoA + Acetyl-CoA. Tetradecanoyl-CoA + Acetyl-CoA <=> CoA + 3-Oxopalmitoyl-CoA (R03991, EC 2.3.1.16). Catalysed by acetyl-CoA acyltransferase: R1T42_05415.
(5) Tetradecanoyl-CoA => trans-Tetradec-2-enoyl-CoA. Tetradecanoyl-CoA + FAD <=> trans-Tetradec-2-enoyl-CoA + FADH2 (R03990, EC 1.3.3.6). Catalysed by acyl-CoA oxidase: R1T42_01535.
(6) trans-Tetradec-2-enoyl-CoA <=> (S)-3-Hydroxytetradecanoyl-CoA. Reaction R04740.
(7) (S)-3-Hydroxytetradecanoyl-CoA <=> 3-Oxotetradecanoyl-CoA. (S)-3-Hydroxytetradecanoyl-CoA + NAD+ <=> 3-Oxotetradecanoyl-CoA + NADH (R04739, EC 1.1.1.35). Catalysed by 3-hydroxyacyl-CoA dehydrogenase: R1T42_05410.
(8) 3-Oxotetradecanoyl-CoA <=> Lauroyl-CoA + Acetyl-CoA. Lauroyl-CoA + Acetyl-CoA <=> CoA + 3-Oxotetradecanoyl-CoA (R03858, EC 2.3.1.16). Catalysed by acetyl-CoA acyltransferase: R1T42_05415.
(9) Lauroyl-CoA => 2-trans-Dodecenoyl-CoA. Lauroyl-CoA + FAD <=> 2-trans-Dodecenoyl-CoA + FADH2 (R03857, EC 1.3.3.6). Catalysed by acyl-CoA oxidase: R1T42_01535.
(10) 2-trans-Dodecenoyl-CoA <=> (S)-3-Hydroxydodecanoyl-CoA. Reaction R04170.
(11) (S)-3-Hydroxydodecanoyl-CoA <=> 3-Oxododecanoyl-CoA. (S)-3-Hydroxydodecanoyl-CoA + NAD+ <=> 3-Oxododecanoyl-CoA + NADH + H+ (R04741, EC 1.1.1.35). Catalysed by 3-hydroxyacyl-CoA dehydrogenase: R1T42_05410.
(12) 3-Oxododecanoyl-CoA <=> Decanoyl-CoA + Acetyl-CoA. Decanoyl-CoA + Acetyl-CoA <=> CoA + 3-Oxododecanoyl-CoA (R04742, EC 2.3.1.16). Catalysed by acetyl-CoA acyltransferase: R1T42_05415.
(13) Decanoyl-CoA => trans-Dec-2-enoyl-CoA. Decanoyl-CoA + FAD <=> trans-Dec-2-enoyl-CoA + FADH2 (R04754, EC 1.3.3.6). Catalysed by acyl-CoA oxidase: R1T42_01535.
(14) trans-Dec-2-enoyl-CoA <=> (S)-Hydroxydecanoyl-CoA. Reaction R04744.
(15) (S)-Hydroxydecanoyl-CoA <=> 3-Oxodecanoyl-CoA. (S)-Hydroxydecanoyl-CoA + NAD+ <=> 3-Oxodecanoyl-CoA + NADH + H+ (R04743, EC 1.1.1.35). Catalysed by 3-hydroxyacyl-CoA dehydrogenase: R1T42_05410.
(16) 3-Oxodecanoyl-CoA <=> Octanoyl-CoA + Acetyl-CoA. Octanoyl-CoA + Acetyl-CoA <=> CoA + 3-Oxodecanoyl-CoA (R03778, EC 2.3.1.16). Catalysed by acetyl-CoA acyltransferase: R1T42_05415.
(17) Octanoyl-CoA => trans-Oct-2-enoyl-CoA. Octanoyl-CoA + FAD <=> trans-Oct-2-enoyl-CoA + FADH2 (R03777, EC 1.3.3.6). Catalysed by acyl-CoA oxidase: R1T42_01535.
(18) trans-Oct-2-enoyl-CoA <=> (S)-3-Hydroxyoctanoyl-CoA. Reaction R04746.
(19) (S)-3-Hydroxyoctanoyl-CoA <=> 3-Oxooctanoyl-CoA. (S)-3-Hydroxyoctanoyl-CoA + NAD+ <=> 3-Oxooctanoyl-CoA + NADH + H+ (R04745, EC 1.1.1.35). Catalysed by 3-hydroxyacyl-CoA dehydrogenase: R1T42_05410.
(20) 3-Oxooctanoyl-CoA <=> Hexanoyl-CoA + Acetyl-CoA. Hexanoyl-CoA + Acetyl-CoA <=> CoA + 3-Oxooctanoyl-CoA (R04747, EC 2.3.1.16). Catalysed by acetyl-CoA acyltransferase: R1T42_05415.
(21) Hexanoyl-CoA => trans-Hex-2-enoyl-CoA. Hexanoyl-CoA + FAD <=> trans-Hex-2-enoyl-CoA + FADH2 (R04751, EC 1.3.3.6). Catalysed by acyl-CoA oxidase: R1T42_01535.
(22) trans-Hex-2-enoyl-CoA <=> (S)-Hydroxyhexanoyl-CoA. Reaction R04749.
(23) (S)-Hydroxyhexanoyl-CoA <=> 3-Oxohexanoyl-CoA. (S)-Hydroxyhexanoyl-CoA + NAD+ <=> 3-Oxohexanoyl-CoA + NADH + H+ (R04748, EC 1.1.1.35). Catalysed by 3-hydroxyacyl-CoA dehydrogenase: R1T42_05410.
(24) 3-Oxohexanoyl-CoA <=> Butanoyl-CoA + Acetyl-CoA. Acetyl-CoA + Butanoyl-CoA <=> CoA + 3-Oxohexanoyl-CoA (R01177, EC 2.3.1.16, 2.3.1.9). Catalysed by acetyl-CoA C-acetyltransferase: R1T42_05665; acetyl-CoA acyltransferase: R1T42_05415.
(25) Butanoyl-CoA => Crotonoyl-CoA. Butanoyl-CoA + FAD <=> FADH2 + Crotonoyl-CoA (R01175, EC 1.3.3.6). Catalysed by acyl-CoA oxidase: R1T42_01535.
(26) Crotonoyl-CoA <=> (S)-3-Hydroxybutanoyl-CoA. Reaction R03026.
(27) (S)-3-Hydroxybutanoyl-CoA <=> Acetoacetyl-CoA. (S)-3-Hydroxybutanoyl-CoA + NAD+ <=> Acetoacetyl-CoA + NADH + H+ (R01975, EC 1.1.1.35). Catalysed by 3-hydroxyacyl-CoA dehydrogenase: R1T42_05410.
(28) Acetoacetyl-CoA <=> Acetyl-CoA. 2 Acetyl-CoA <=> CoA + Acetoacetyl-CoA (R00238, EC 2.3.1.16, 2.3.1.9). Catalysed by acetyl-CoA C-acetyltransferase: R1T42_05665; acetyl-CoA acyltransferase: R1T42_05415.

[Further reactions]
  Hexadecanoic acid <=> Palmitoyl-CoA. ATP + Hexadecanoic acid + CoA <=> AMP + Palmitoyl-CoA + Diphosphate (R01280, EC 6.2.1.3). Catalysed by long-chain-fatty-acid---CoA ligase: R1T42_04245.
  Glutaryl-CoA => Crotonoyl-CoA. Glutaryl-CoA + FAD <=> FADH2 + Crotonoyl-CoA + CO2 (R02487, EC 1.3.8.6). Catalysed by glutaryl-CoA dehydrogenase: R1T42_10225.
  Aldehyde <=> Fatty acid. Aldehyde + NAD+ + H2O <=> Fatty acid + NADH + H+ (R00631, EC 1.2.1.3). Catalysed by aldehyde dehydrogenase (NAD+): R1T42_05170.
  Fatty acid => omega-Hydroxy fatty acid. Fatty acid + Oxygen + 2 Reduced rubredoxin + 2 H+ <=> omega-Hydroxy fatty acid + 2 Oxidized rubredoxin + H2O (R01347, EC 1.14.15.3). Catalysed by alkane 1-monooxygenase: R1T42_11925.
  Reduced rubredoxin + Alkane => Primary alcohol + Oxidized rubredoxin. Alkane + 2 Reduced rubredoxin + Oxygen + 2 H+ <=> 2 Oxidized rubredoxin + Primary alcohol + H2O (R02281, EC 1.14.15.3). Catalysed by alkane 1-monooxygenase: R1T42_11925.

[Modules complete in this genome]
  beta-Oxidation, acyl-CoA synthesis (M00086)
